AALP_AA1G262700 targets
Arabis alpina, PlantRegMap

Method: promoter scan with the factor's binding motif, no further support

Genes with the motif in their promoter (883):
AALP_AA1G002500, AALP_AA1G005700, AALP_AA1G010000, AALP_AA1G017300, AALP_AA1G017500, AALP_AA1G021900, AALP_AA1G024000, AALP_AA1G026500, AALP_AA1G032600, AALP_AA1G036700, AALP_AA1G038800, AALP_AA1G041100, AALP_AA1G041800, AALP_AA1G047200, AALP_AA1G047600, AALP_AA1G057000, AALP_AA1G059100, AALP_AA1G061500, AALP_AA1G063300, AALP_AA1G067300, AALP_AA1G071100, AALP_AA1G071900, AALP_AA1G072500, AALP_AA1G075200, AALP_AA1G089400,
AALP_AA1G091500, AALP_AA1G092000, AALP_AA1G092500, AALP_AA1G100000, AALP_AA1G106600, AALP_AA1G107100, AALP_AA1G107900, AALP_AA1G112300, AALP_AA1G114400, AALP_AA1G117400, AALP_AA1G117900, AALP_AA1G124000, AALP_AA1G136300, AALP_AA1G144300, AALP_AA1G148900, AALP_AA1G149600, AALP_AA1G150400, AALP_AA1G153300, AALP_AA1G153400, AALP_AA1G154800, AALP_AA1G157800, AALP_AA1G157900, AALP_AA1G158000, AALP_AA1G158500, AALP_AA1G159200,
AALP_AA1G169400, AALP_AA1G171800, AALP_AA1G171900, AALP_AA1G173700, AALP_AA1G176700, AALP_AA1G181200, AALP_AA1G182100, AALP_AA1G185300, AALP_AA1G189300, AALP_AA1G192900, AALP_AA1G193000, AALP_AA1G196900, AALP_AA1G200400, AALP_AA1G200600, AALP_AA1G204600, AALP_AA1G204800, AALP_AA1G209000, AALP_AA1G209400, AALP_AA1G213000, AALP_AA1G213200, AALP_AA1G214600, AALP_AA1G233300, AALP_AA1G236600, AALP_AA1G240900, AALP_AA1G247300,
AALP_AA1G247600, AALP_AA1G253500, AALP_AA1G253800, AALP_AA1G253900, AALP_AA1G257900, AALP_AA1G260100, AALP_AA1G263100, AALP_AA1G263400, AALP_AA1G263700, AALP_AA1G263800, AALP_AA1G268800, AALP_AA1G275900, AALP_AA1G292600, AALP_AA1G297900, AALP_AA1G299200, AALP_AA1G306400, AALP_AA1G309500, AALP_AA1G312700, AALP_AA1G313800, AALP_AA1G314600, AALP_AA1G314700, AALP_AA1G314900, AALP_AA1G317500, AALP_AA1G321900, AALP_AA1G325200,
AALP_AA1G326000, AALP_AA1G326200, AALP_AA1G327400, AALP_AA1G328900, AALP_AA1G336800, AALP_AA1G337500, AALP_AA1G338000, AALP_AA1G338300, AALP_AA1G345300, AALP_AA2G011000, AALP_AA2G013700, AALP_AA2G017300, AALP_AA2G021600, AALP_AA2G023000, AALP_AA2G023800, AALP_AA2G024000, AALP_AA2G028000, AALP_AA2G032200, AALP_AA2G040300, AALP_AA2G047700, AALP_AA2G049600, AALP_AA2G052000, AALP_AA2G055500, AALP_AA2G056100, AALP_AA2G056800,
AALP_AA2G058800, AALP_AA2G067500, AALP_AA2G070800, AALP_AA2G073900, AALP_AA2G076300, AALP_AA2G076400, AALP_AA2G077100, AALP_AA2G078900, AALP_AA2G080800, AALP_AA2G088300, AALP_AA2G089800, AALP_AA2G092000, AALP_AA2G094200, AALP_AA2G098600, AALP_AA2G099200, AALP_AA2G099700, AALP_AA2G100500, AALP_AA2G100600, AALP_AA2G101900, AALP_AA2G108900, AALP_AA2G109700, AALP_AA2G122700, AALP_AA2G125700, AALP_AA2G127300, AALP_AA2G132000,
AALP_AA2G136600, AALP_AA2G136900, AALP_AA2G150900, AALP_AA2G158000, AALP_AA2G159500, AALP_AA2G160800, AALP_AA2G160900, AALP_AA2G161500, AALP_AA2G173200, AALP_AA2G174600, AALP_AA2G175800, AALP_AA2G180900, AALP_AA2G187800, AALP_AA2G189500, AALP_AA2G193700, AALP_AA2G196500, AALP_AA2G199500, AALP_AA2G201900, AALP_AA2G205800, AALP_AA2G208400, AALP_AA2G208600, AALP_AA2G210100, AALP_AA2G212200, AALP_AA2G212300, AALP_AA2G213500,
AALP_AA2G213600, AALP_AA2G216200, AALP_AA2G219500, AALP_AA2G231800, AALP_AA2G236200, AALP_AA2G238400, AALP_AA2G243700, AALP_AA2G245500, AALP_AA2G248500, AALP_AA2G249900, AALP_AA2G250000, AALP_AA2G252000, AALP_AA2G257600, AALP_AA3G001700, AALP_AA3G003100, AALP_AA3G007200, AALP_AA3G023600, AALP_AA3G041200, AALP_AA3G043800, AALP_AA3G047100, AALP_AA3G051100, AALP_AA3G059500, AALP_AA3G061800, AALP_AA3G066600, AALP_AA3G066700,
AALP_AA3G068600, AALP_AA3G071100, AALP_AA3G079000, AALP_AA3G079800, AALP_AA3G083500, AALP_AA3G087300, AALP_AA3G093900, AALP_AA3G095100, AALP_AA3G098700, AALP_AA3G099900, AALP_AA3G100200, AALP_AA3G107300, AALP_AA3G107800, AALP_AA3G111800, AALP_AA3G117800, AALP_AA3G125200, AALP_AA3G135000, AALP_AA3G138500, AALP_AA3G140500, AALP_AA3G144700, AALP_AA3G148900, AALP_AA3G163000, AALP_AA3G164200, AALP_AA3G165900, AALP_AA3G169900,
AALP_AA3G174300, AALP_AA3G176900, AALP_AA3G178200, AALP_AA3G180100, AALP_AA3G184900, AALP_AA3G185000, AALP_AA3G189600, AALP_AA3G190100, AALP_AA3G191900, AALP_AA3G216900, AALP_AA3G221400, AALP_AA3G221500, AALP_AA3G221900, AALP_AA3G224300, AALP_AA3G224500, AALP_AA3G227600, AALP_AA3G232600, AALP_AA3G235300, AALP_AA3G237500, AALP_AA3G240900, AALP_AA3G241000, AALP_AA3G241900, AALP_AA3G242600, AALP_AA3G246600, AALP_AA3G255600,
AALP_AA3G260800, AALP_AA3G262500, AALP_AA3G262800, AALP_AA3G270200, AALP_AA3G277100, AALP_AA3G278500, AALP_AA3G281500, AALP_AA3G299900, AALP_AA3G305000, AALP_AA3G306500, AALP_AA3G306900, AALP_AA3G308600, AALP_AA3G309300, AALP_AA3G309400, AALP_AA3G314900, AALP_AA3G315000, AALP_AA3G317700, AALP_AA3G318900, AALP_AA3G322300, AALP_AA3G324500, AALP_AA3G325300, AALP_AA3G333300, AALP_AA3G333700, AALP_AA3G336800, AALP_AA3G339400,
AALP_AA3G340100, AALP_AA3G342100, AALP_AA3G343200, AALP_AA3G344100, AALP_AA3G344900, AALP_AA3G345700, AALP_AA3G353100, AALP_AA3G354700, AALP_AA3G358400, AALP_AA3G363800, AALP_AA3G364500, AALP_AA3G367000, AALP_AA3G371700, AALP_AA3G371800, AALP_AA3G373300, AALP_AA3G374300, AALP_AA3G374400, AALP_AA3G374500, AALP_AA4G001200, AALP_AA4G002400, AALP_AA4G012800, AALP_AA4G013400, AALP_AA4G013600, AALP_AA4G020900, AALP_AA4G027800,
AALP_AA4G029700, AALP_AA4G039200, AALP_AA4G039800, AALP_AA4G042700, AALP_AA4G045100, AALP_AA4G045700, AALP_AA4G054500, AALP_AA4G058000, AALP_AA4G059700, AALP_AA4G063100, AALP_AA4G065200, AALP_AA4G065700, AALP_AA4G073800, AALP_AA4G078100, AALP_AA4G079400, AALP_AA4G083500, AALP_AA4G085900, AALP_AA4G091400, AALP_AA4G093900, AALP_AA4G094000, AALP_AA4G097100, AALP_AA4G102900, AALP_AA4G106500, AALP_AA4G112500, AALP_AA4G114900,
AALP_AA4G117100, AALP_AA4G130600, AALP_AA4G140300, AALP_AA4G144700, AALP_AA4G155600, AALP_AA4G156100, AALP_AA4G166300, AALP_AA4G167300, AALP_AA4G168200, AALP_AA4G179100, AALP_AA4G180300, AALP_AA4G181000, AALP_AA4G185600, AALP_AA4G188600, AALP_AA4G196500, AALP_AA4G207000, AALP_AA4G208600, AALP_AA4G212900, AALP_AA4G220200, AALP_AA4G234500, AALP_AA4G235400, AALP_AA4G236400, AALP_AA4G237400, AALP_AA4G237900, AALP_AA4G257700,
AALP_AA4G258100, AALP_AA4G261600, AALP_AA4G266800, AALP_AA4G270100, AALP_AA4G273400, AALP_AA4G273500, AALP_AA5G000900, AALP_AA5G001100, AALP_AA5G002300, AALP_AA5G005600, AALP_AA5G011500, AALP_AA5G020200, AALP_AA5G022400, AALP_AA5G024600, AALP_AA5G030500, AALP_AA5G032900, AALP_AA5G033900, AALP_AA5G036700, AALP_AA5G038100, AALP_AA5G041400, AALP_AA5G042100, AALP_AA5G047800, AALP_AA5G048400, AALP_AA5G048800, AALP_AA5G050000,
AALP_AA5G050200, AALP_AA5G053000, AALP_AA5G053200, AALP_AA5G054300, AALP_AA5G054600, AALP_AA5G055000, AALP_AA5G068500, AALP_AA5G068800, AALP_AA5G070300, AALP_AA5G071400, AALP_AA5G072100, AALP_AA5G074200, AALP_AA5G074600, AALP_AA5G076900, AALP_AA5G078600, AALP_AA5G081900, AALP_AA5G083400, AALP_AA5G096100, AALP_AA5G097700, AALP_AA5G106800, AALP_AA5G113800, AALP_AA5G117200, AALP_AA5G120500, AALP_AA5G122500, AALP_AA5G124700,
AALP_AA5G127900, AALP_AA5G142500, AALP_AA5G148600, AALP_AA5G149300, AALP_AA5G150100, AALP_AA5G151600, AALP_AA5G155000, AALP_AA5G161700, AALP_AA5G163100, AALP_AA5G165000, AALP_AA5G170500, AALP_AA5G170600, AALP_AA5G172900, AALP_AA5G174400, AALP_AA5G181600, AALP_AA5G183000, AALP_AA5G183600, AALP_AA5G191000, AALP_AA5G191600, AALP_AA5G196800, AALP_AA5G199400, AALP_AA5G200000, AALP_AA5G208700, AALP_AA5G209200, AALP_AA5G212200,
AALP_AA5G230300, AALP_AA5G237300, AALP_AA5G239600, AALP_AA5G240500, AALP_AA5G247500, AALP_AA5G248500, AALP_AA5G253200, AALP_AA5G254600, AALP_AA5G254800, AALP_AA5G257400, AALP_AA5G260100, AALP_AA5G268800, AALP_AA5G268900, AALP_AA5G280800, AALP_AA5G283700, AALP_AA5G291000, AALP_AA5G291100, AALP_AA6G001300, AALP_AA6G001600, AALP_AA6G002500, AALP_AA6G007400, AALP_AA6G015600, AALP_AA6G016900, AALP_AA6G020800, AALP_AA6G020900,
AALP_AA6G023400, AALP_AA6G028800, AALP_AA6G029700, AALP_AA6G030200, AALP_AA6G038400, AALP_AA6G043100, AALP_AA6G043200, AALP_AA6G050900, AALP_AA6G053800, AALP_AA6G054500, AALP_AA6G058400, AALP_AA6G064000, AALP_AA6G064100, AALP_AA6G066500, AALP_AA6G069100, AALP_AA6G069900, AALP_AA6G070300, AALP_AA6G073700, AALP_AA6G079700, AALP_AA6G080200, AALP_AA6G084400, AALP_AA6G088100, AALP_AA6G090000, AALP_AA6G091300, AALP_AA6G092600,
AALP_AA6G096400, AALP_AA6G105500, AALP_AA6G109600, AALP_AA6G115600, AALP_AA6G128500, AALP_AA6G131000, AALP_AA6G135000, AALP_AA6G135200, AALP_AA6G138500, AALP_AA6G139700, AALP_AA6G139800, AALP_AA6G140500, AALP_AA6G146800, AALP_AA6G149100, AALP_AA6G149700, AALP_AA6G154000, AALP_AA6G162800, AALP_AA6G164600, AALP_AA6G167100, AALP_AA6G172000, AALP_AA6G172300, AALP_AA6G178400, AALP_AA6G180400, AALP_AA6G185400, AALP_AA6G185500,
AALP_AA6G191000, AALP_AA6G197500, AALP_AA6G204600, AALP_AA6G206700, AALP_AA6G213800, AALP_AA6G214000, AALP_AA6G214600, AALP_AA6G217800, AALP_AA6G223800, AALP_AA6G226900, AALP_AA6G236200, AALP_AA6G241500, AALP_AA6G241600, AALP_AA6G247800, AALP_AA6G248300, AALP_AA6G249600, AALP_AA6G251700, AALP_AA6G255200, AALP_AA6G261200, AALP_AA6G261600, AALP_AA6G263400, AALP_AA6G263700, AALP_AA6G272600, AALP_AA6G275100, AALP_AA6G275200,
AALP_AA6G277800, AALP_AA6G282200, AALP_AA6G285900, AALP_AA6G296300, AALP_AA6G305100, AALP_AA6G306000, AALP_AA6G315300, AALP_AA6G319100, AALP_AA6G319700, AALP_AA6G320400, AALP_AA6G326600, AALP_AA6G326900, AALP_AA6G328500, AALP_AA6G329200, AALP_AA6G341100, AALP_AA6G341200, AALP_AA6G343400, AALP_AA6G352200, AALP_AA6G352300, AALP_AA6G353800, AALP_AA6G354000, AALP_AA7G003300, AALP_AA7G007200, AALP_AA7G007600, AALP_AA7G007700,
AALP_AA7G008100, AALP_AA7G008600, AALP_AA7G010100, AALP_AA7G011600, AALP_AA7G015600, AALP_AA7G016000, AALP_AA7G018500, AALP_AA7G021100, AALP_AA7G025400, AALP_AA7G025600, AALP_AA7G031800, AALP_AA7G032300, AALP_AA7G032400, AALP_AA7G034900, AALP_AA7G035000, AALP_AA7G035200, AALP_AA7G037000, AALP_AA7G039300, AALP_AA7G041700, AALP_AA7G047600, AALP_AA7G047800, AALP_AA7G048000, AALP_AA7G049400, AALP_AA7G050400, AALP_AA7G051400,
AALP_AA7G053400, AALP_AA7G059400, AALP_AA7G059600, AALP_AA7G060500, AALP_AA7G061900, AALP_AA7G071100, AALP_AA7G071200, AALP_AA7G072900, AALP_AA7G074000, AALP_AA7G074900, AALP_AA7G075700, AALP_AA7G075800, AALP_AA7G077300, AALP_AA7G077400, AALP_AA7G077800, AALP_AA7G082600, AALP_AA7G083600, AALP_AA7G094100, AALP_AA7G097100, AALP_AA7G100000, AALP_AA7G104400, AALP_AA7G106300, AALP_AA7G118800, AALP_AA7G120100, AALP_AA7G123100,
AALP_AA7G123200, AALP_AA7G134000, AALP_AA7G135800, AALP_AA7G136400, AALP_AA7G136800, AALP_AA7G147600, AALP_AA7G148900, AALP_AA7G156100, AALP_AA7G159700, AALP_AA7G167500, AALP_AA7G171500, AALP_AA7G174400, AALP_AA7G177100, AALP_AA7G177300, AALP_AA7G180600, AALP_AA7G182600, AALP_AA7G185000, AALP_AA7G185100, AALP_AA7G186700, AALP_AA7G191200, AALP_AA7G195600, AALP_AA7G195700, AALP_AA7G201000, AALP_AA7G202700, AALP_AA7G204100,
AALP_AA7G204300, AALP_AA7G207200, AALP_AA7G213600, AALP_AA7G214200, AALP_AA7G217600, AALP_AA7G222400, AALP_AA7G235300, AALP_AA7G235700, AALP_AA7G235800, AALP_AA7G238200, AALP_AA7G240300, AALP_AA7G243300, AALP_AA7G243800, AALP_AA7G247800, AALP_AA7G249600, AALP_AA7G250800, AALP_AA7G253400, AALP_AA7G253800, AALP_AA7G257500, AALP_AA7G259300, AALP_AA7G259500, AALP_AA7G263700, AALP_AA7G264000, AALP_AA7G265200, AALP_AA7G265800,
AALP_AA7G268600, AALP_AA7G270600, AALP_AA7G276100, AALP_AA8G003500, AALP_AA8G007100, AALP_AA8G012100, AALP_AA8G016100, AALP_AA8G018900, AALP_AA8G023600, AALP_AA8G024600, AALP_AA8G027500, AALP_AA8G030800, AALP_AA8G030900, AALP_AA8G031000, AALP_AA8G038500, AALP_AA8G038700, AALP_AA8G049600, AALP_AA8G051500, AALP_AA8G054100, AALP_AA8G055200, AALP_AA8G057800, AALP_AA8G058200, AALP_AA8G065600, AALP_AA8G067100, AALP_AA8G070500,
AALP_AA8G073700, AALP_AA8G074600, AALP_AA8G075100, AALP_AA8G078200, AALP_AA8G080900, AALP_AA8G088600, AALP_AA8G089000, AALP_AA8G090100, AALP_AA8G090800, AALP_AA8G097800, AALP_AA8G101100, AALP_AA8G103400, AALP_AA8G103900, AALP_AA8G104000, AALP_AA8G104400, AALP_AA8G110100, AALP_AA8G110300, AALP_AA8G112800, AALP_AA8G124900, AALP_AA8G128600, AALP_AA8G133700, AALP_AA8G133900, AALP_AA8G134900, AALP_AA8G137800, AALP_AA8G140000,
AALP_AA8G141300, AALP_AA8G142500, AALP_AA8G142600, AALP_AA8G151400, AALP_AA8G157700, AALP_AA8G160100, AALP_AA8G161700, AALP_AA8G163700, AALP_AA8G164100, AALP_AA8G166800, AALP_AA8G167300, AALP_AA8G168100, AALP_AA8G168900, AALP_AA8G169800, AALP_AA8G173700, AALP_AA8G181600, AALP_AA8G191100, AALP_AA8G194200, AALP_AA8G203000, AALP_AA8G204700, AALP_AA8G206000, AALP_AA8G210000, AALP_AA8G211100, AALP_AA8G211300, AALP_AA8G215700,
AALP_AA8G222800, AALP_AA8G228300, AALP_AA8G229700, AALP_AA8G235500, AALP_AA8G236600, AALP_AA8G237400, AALP_AA8G242700, AALP_AA8G243200, AALP_AA8G254800, AALP_AA8G269100, AALP_AA8G270100, AALP_AA8G270200, AALP_AA8G282900, AALP_AA8G283400, AALP_AA8G284800, AALP_AA8G284900, AALP_AA8G287300, AALP_AA8G287500, AALP_AA8G291600, AALP_AA8G297300, AALP_AA8G305500, AALP_AA8G310200, AALP_AA8G311400, AALP_AA8G313800, AALP_AA8G314500,
AALP_AA8G316500, AALP_AA8G325800, AALP_AA8G330800, AALP_AA8G332000, AALP_AA8G333300, AALP_AA8G335900, AALP_AA8G337400, AALP_AA8G338600, AALP_AA8G350600, AALP_AA8G352700, AALP_AA8G355100, AALP_AA8G362900, AALP_AA8G363600, AALP_AA8G366500, AALP_AA8G373800, AALP_AA8G374500, AALP_AA8G375300, AALP_AA8G377800, AALP_AA8G396100, AALP_AA8G403200, AALP_AA8G405100, AALP_AA8G406400, AALP_AA8G409000, AALP_AA8G411000, AALP_AA8G420300,
AALP_AA8G420700, AALP_AA8G426100, AALP_AA8G427300, AALP_AA8G429900, AALP_AA8G436800, AALP_AA8G443300, AALP_AA8G443800, AALP_AA8G444700, AALP_AA8G445100, AALP_AA8G453700, AALP_AA8G453800, AALP_AA8G457300, AALP_AA8G457800, AALP_AA8G461200, AALP_AA8G480100, AALP_AA8G481600, AALP_AA8G483000, AALP_AA8G484000, AALP_AA8G484400, AALP_AA8G486700, AALP_AA8G489100, AALP_AA8G490200, AALP_AA8G493600, AALP_AA8G495800, AALP_AA8G499200,
AALP_AA8G499300, AALP_AA8G504700, AALP_AA8G507800, AALP_AA8G508200, AALP_AA8G508800, AALP_AA8G516700, AALP_AAs40209U000100, AALP_AAs40696U000100, AALP_AAs41366U000100, AALP_AAs41929U000300, AALP_AAs42402U000100, AALP_AAs42506U000100, AALP_AAs43149U000100, AALP_AAs44809U000200, AALP_AAs44809U000300, AALP_AAs46003U000100, AALP_AAs46213U000800, AALP_AAs46267U000200, AALP_AAs46356U000100, AALP_AAs46504U000200, AALP_AAs47043U000200, AALP_AAs47067U000300, AALP_AAs47184U000100, AALP_AAs47184U000200, AALP_AAs47561U000800,
AALP_AAs47945U000100, AALP_AAs47945U000300, AALP_AAs48319U000100, AALP_AAs48373U000100, AALP_AAs48765U000300, AALP_AAs50226U000100, AALP_AAs50640U000100, AALP_AAs51321U000900, AALP_AAs52045U000200, AALP_AAs52336U000100, AALP_AAs52336U000200, AALP_AAs53075U000100, AALP_AAs53234U000100, AALP_AAs55026U000300, AALP_AAs55083U000100, AALP_AAs55203U000100, AALP_AAs55560U001400, AALP_AAs55729U000100, AALP_AAs56175U000200, AALP_AAs58144U000100, AALP_AAs58904U000400, AALP_AAs59669U000100, AALP_AAs59823U000400, AALP_AAs60325U000100, AALP_AAs61805U000100,
AALP_AAs62281U000100, AALP_AAs63622U000100, AALP_AAs64853U000100, AALP_AAs65069U000100, AALP_AAs65178U000100, AALP_AAs65394U000100, AALP_AAs65438U000100, AALP_AAs65529U000100, AALP_AAs65627U000100, AALP_AAs65627U000200, AALP_AAs65627U000300, AALP_AAs66006U000100, AALP_AAs66747U001100, AALP_AAs66747U002100, AALP_AAs67412U000100, AALP_AAs67532U000800, AALP_AAs67696U000200, AALP_AAs67696U000900, AALP_AAs67788U000100, AALP_AAs67984U000300, AALP_AAs70111U000100, AALP_AAs70636U000500, AALP_AAs71109U000400, AALP_AAs71336U000100, AALP_AAs71925U000500,
AALP_AAs72314U000200, AALP_AAs73735U000400, AALP_AAs74023U000100, AALP_AAs74635U000700, AALP_AAs74839U000700, AALP_AAs74908U000300, LSM1, NBP35
